Gut microbiome atlas model msp_1288: Glycolysis / Gluconeogenesis
Organism: unclassified Clostridiales 2 (metagenomic species pangenome msp_1288)
18 reactions.
The model file names no subsystems; reactions are grouped by the subsystem or pathway that their identifiers have in BiGG, VMH, KEGG or MetaCyc, so a group may be only a fragment of its pathway.

1. 2-Phospho-D-glycerate hydro-lyase (rxn00459), EC 4.2.1.11
   2-Phospho-D-glycerate <=> H2O + Phosphoenolpyruvate  (cytosol)

2. ATP:pyruvate O2-phosphotransferase (rxn00148), EC 2.7.1.40
   ADP + Phosphoenolpyruvate => ATP + Pyruvate  (cytosol)

3. pyruvate:ferredoxin 2-oxidoreductase (CoA-acetylating) (rxn13974), EC 1.2.7.1
   CoA + Pyruvate + 2 Oxidizedferredoxin => CO2 + Acetyl-CoA + 2 H+ + 2 Reducedferredoxin  (cytosol)

4. acetyl-CoA:enzyme N6-(dihydrolipoyl)lysine S-acetyltransferase (rxn01871), EC 2.3.1.12
   Acetyl-CoA + Dihydrolipoamide <=> CoA + S-Acetyldihydrolipoamide  (cytosol)

5. Ethanol:NAD+ oxidoreductase (rxn00543), EC 1.1.1.1, 1.1.1.71
   NAD + Ethanol <=> NADH + H+ + Acetaldehyde  (cytosol)

6. Acetaldehyde:NAD+ oxidoreductase (rxn00506), EC 1.2.1.3, 1.2.1.5
   H2O + NAD + Acetaldehyde => NADH + Acetate + 2 H+  (cytosol)

7. Acetate:CoA ligase (AMP-forming) (rxn00175), EC 6.2.1.1
   ATP + CoA + Acetate + H+ => PPi + AMP + Acetyl-CoA  (cytosol)

8. alpha-D-Glucose 1-phosphate 1,6-phosphomutase (rxn00704), EC 5.4.2.2, 5.4.2.5
   Glucose-1-phosphate <=> D-glucose-6-phosphate  (cytosol)

9. alpha-D-Glucose 6-phosphate ketol-isomerase (rxn01977), EC 5.1.3.15, 5.3.1.9
   D-glucose-6-phosphate <=> beta-D-Glucose 6-phosphate  (cytosol)

10. beta-D-Glucose 6-phosphate ketol-isomerase (rxn02380), EC 5.3.1.9
   beta-D-Glucose 6-phosphate <=> D-fructose-6-phosphate  (cytosol)

11. D-Glyceraldehyde-3-phosphate ketol-isomerase (rxn00747), EC 5.3.1.1
   Glyceraldehyde3-phosphate <=> Glycerone-phosphate  (cytosol)

12. D-Glyceraldehyde-3-phosphate:NAD+ oxidoreductase(phosphorylating) (rxn00781), EC 1.2.1.12, 1.2.1.13, 1.2.1.59
   NAD + Phosphate + Glyceraldehyde3-phosphate <=> NADH + 1,3-Bisphospho-D-glycerate  (cytosol)

13. ATP:3-phospho-D-glycerate 1-phosphotransferase (rxn01100), EC 2.7.2.3
   ADP + 1,3-Bisphospho-D-glycerate => ATP + H+ + 3-Phosphoglycerate  (cytosol)

14. 2-Phospho-D-glycerate 2,3-phosphomutase (rxn01106), EC 5.4.2.1, 5.4.2.4
   2-Phospho-D-glycerate <=> 3-Phosphoglycerate  (cytosol)

15. alpha-D-Glucose 1-epimerase (rxn01171), EC 5.1.3.3
   D-Glucose <=> beta-D-Glucose  (cytosol)

16. ATP:D-glucose 6-phosphotransferase (rxn01169), EC 2.7.1.1, 2.7.1.2
   ATP + beta-D-Glucose => ADP + beta-D-Glucose 6-phosphate  (cytosol)

17. Arbutin 6-phosphate glucohydrolase (rxn03481), EC 3.2.1.86
   H2O + Arbutin-6P => Quinol + beta-D-Glucose 6-phosphate  (cytosol)

18. Salicin 6-phosphate glucohydrolase (rxn03482), EC 3.2.1.86
   H2O + Salicin-6P => beta-D-Glucose 6-phosphate + Saligenin  (cytosol)